Carbohydrate-active enzymes of one genome, by CAZy family (locus or protein name [GenBank protein]).
Glycoside Hydrolases (GH) in 36 proteins; GlycosylTransferases (GT) in 22 proteins; Polysaccharide Lyases (PL) in 1 proteins; Carbohydrate Esterases (CE) in 4 proteins; Auxiliary Activitys (AA) in 2 proteins; Carbohydrate-Binding Modules (CBM) in 18 proteins

GH1 (1): ASZ87_00216 (BglA) [APF63014.1]
GH2 (1): ASZ87_02194 (LacZ) [APF64890.1]
GH3 (1): ASZ87_01043 (NagZ) [APF63826.1]
GH4 (1): ASZ87_00487 (LicH) [APF63285.1]
GH9 (1): ASZ87_01120 [APF63901.1]
GH13 (3): ASZ87_03108 (TaM) [APF65774.1]; ASZ87_03687 (MalS) [APF66349.1]; ASZ87_00840 (TreA) [APF63629.1]
GH18+CBM5 (2): ASZ87_00687 [APF63481.1]; ASZ87_02908 (ChiA) [APF65574.1]
GH19+CBM5 (1): ASZ87_00970 [APF63758.1]
GH20 (2): ASZ87_01122 [APF63903.1]; ASZ87_02301 (ChB) [APF64996.1]
GH23 (3): ASZ87_01284 (MltC) [APF64056.1]; ASZ87_00879 (MltF) [APF63668.1]; ASZ87_01036 (SlT) [APF63819.1]
GH23+CBM50+CBM50+CBM50 (1): ASZ87_02283 (MltD) [APF64979.1]
GH24 (1): ASZ87_02362 (RrrD) [APF65057.1]
GH32 (1): ASZ87_03501 (ScrB) [APF66166.1]
GH36 (2): ASZ87_00087 (RafA) (fragment) [APF62887.1]; ASZ87_00088 (fragment) [APF62888.1]
GH73 (1): ASZ87_02326 (FlgJ) [APF65021.1]
GH77 (1): ASZ87_02896 (MalQ) [APF65562.1]
GH94 (1): ASZ87_01123 (ChbP) [APF63904.1]
GH102 (1): ASZ87_02213 (MltA) [APF64909.1]
GH103 (1): ASZ87_02606 (MltB) [APF65283.1]
GH186 (1): ASZ87_00483 (MdoG) [APF63281.1]
GHnc (4): ASZ87_00353 [APF63151.1]; ASZ87_03111 [APF65777.1]; ASZ87_02547 [APF65224.1]; ASZ87_00802 (RlpA) [APF63595.1]
GT1 (1): ASZ87_02053 [APF64749.1]
GT2 (2): ASZ87_01542 (SunS) [APF64281.1]; ASZ87_00484 (OpgH) [APF63282.1]
GT4 (3): ASZ87_00823 (MshA) [APF63616.1]; ASZ87_00828 (BshA) [APF63621.1]; ASZ87_01511 (KanE) [APF64250.1]
GT4+CE4 (1): ASZ87_01528 (XynD) [APF64267.1]
GT5 (1): ASZ87_00053 (GlgA) [APF62853.1]
GT9 (3): ASZ87_01531 (Rfaf_1) [APF64270.1]; ASZ87_01541 (RfaQ) [APF64280.1]; ASZ87_01543 (Rfaf_2) [APF64282.1]
GT19 (1): ASZ87_02274 (LpxB) [APF64970.1]
GT26 (1): ASZ87_00821 (TagA) [APF63614.1]
GT28 (1): ASZ87_02134 (MurG) [APF64830.1]
GT30 (1): ASZ87_01534 (WaaA) [APF64273.1]
GT32 (1): ASZ87_01533 [APF64272.1]
GT35 (1): ASZ87_02895 (MalP) [APF65561.1]
GT51 (2): ASZ87_01133 (MrcB) [APF63914.1]; ASZ87_01906 (MrcA) [APF64610.1]
GT119 (2): ASZ87_02133 (FtsW) [APF64829.1]; ASZ87_00801 (MrdB) [APF63594.1]
GT121 (1): ASZ87_01530 [APF64269.1]
PLnc (1): ASZ87_00819 (CgiA) [APF63612.1]
CE4+CBM12+CBM12 (1): ASZ87_00491 (DeaA) [APF63289.1]
CE9 (1): ASZ87_00760 (NagA) [APF63553.1]
CE11 (1): ASZ87_02139 (LpxC) [APF64835.1]
AA10+CBM5 (1): ASZ87_03010 (CbpD) [APF65676.1]
AA10+CBM73 (1): ASZ87_03646 (GbpA) [APF66308.1]
CBM5+CBM73+GH18 (1): ASZ87_02609 (ChiD) [APF65286.1]
CBM5+GH18 (1): ASZ87_03540 [APF66205.1]
CBM41+CBM41 (1): ASZ87_01848 (Pula_2) [APF64552.1]
CBM48+GH13 (3): ASZ87_02808 [APF65474.1]; ASZ87_02897 (GlgB) [APF65563.1]; ASZ87_01847 (Pula_1) (fragment) [APF64551.1]
CBM50 (3): ASZ87_01202 (NlpD) [APF63975.1]; ASZ87_01684 [APF64406.1]; ASZ87_01232 (Mepm_3) [APF64004.1]
CBM50+CBM50+CBM50 (1): ASZ87_01398 (AmiB) [APF64155.1]

Name of this entry: Vibrio cholerae E1162.